Pathway: Valine, leucine and isoleucine degradation - Sphingosinithalassobacter sp. LHW66-3
KEGG pathway splw00280
Organism: Sphingosinithalassobacter sp. LHW66-3 (Prokaryotes > Bacteria > Alphaproteobacteria > Sphingosinithalassobacter)
Projected from a reference pathway through KEGG orthologs, so not all of it need apply to this organism.
Only part of this genome's gene assignments is listed here.
Class: Metabolism > Amino acid metabolism

Reactions:
  4-Methyl-2-oxopentanoate + Thiamin diphosphate => 3-Methyl-1-hydroxybutyl-ThPP. 4-Methyl-2-oxopentanoate + Thiamin diphosphate <=> 3-Methyl-1-hydroxybutyl-ThPP + CO2 (R07601, EC 1.2.4.4). Catalysed by 2-oxoisovalerate dehydrogenase E1 component subunit alpha: ACQ450_09255.
  3-Methyl-1-hydroxybutyl-ThPP + Enzyme N6-(lipoyl)lysine <=> [Dihydrolipoyllysine-residue (2-methylpropanoyl)transferase] S-(3-methylbutanoyl)dihydrolipoyllysine + Thiamin diphosphate (R07602, EC 1.2.4.4). Catalysed by 2-oxoisovalerate dehydrogenase E1 component subunit alpha: ACQ450_09255.
  Enzyme N6-(dihydrolipoyl)lysine => Enzyme N6-(lipoyl)lysine. Enzyme N6-(dihydrolipoyl)lysine + NAD+ <=> Enzyme N6-(lipoyl)lysine + NADH + H+ (R07618, EC 1.8.1.4). Catalysed by dihydrolipoyl dehydrogenase: lpdA (ACQ450_06570), lpdA (ACQ450_12545).
  (R)-Methylmalonyl-CoA <=> Succinyl-CoA (R00833, EC 5.4.99.2). Catalysed by methylmalonyl-CoA mutase: scpA (ACQ450_04000).
  3-Methyl-2-oxobutanoic acid + Thiamin diphosphate => 2-Methyl-1-hydroxypropyl-ThPP. 3-Methyl-2-oxobutanoic acid + Thiamin diphosphate <=> 2-Methyl-1-hydroxypropyl-ThPP + CO2 (R07599, EC 1.2.4.4). Catalysed by 2-oxoisovalerate dehydrogenase E1 component subunit alpha: ACQ450_09255.
  2-Methyl-1-hydroxypropyl-ThPP + Enzyme N6-(lipoyl)lysine <=> [Dihydrolipoyllysine-residue (2-methylpropanoyl)transferase] S-(2-methylpropanoyl)dihydrolipoyllysine + Thiamin diphosphate (R07600, EC 1.2.4.4). Catalysed by 2-oxoisovalerate dehydrogenase E1 component subunit alpha: ACQ450_09255.
  (S)-3-Methyl-2-oxopentanoic acid + Thiamin diphosphate => 2-Methyl-1-hydroxybutyl-ThPP. (S)-3-Methyl-2-oxopentanoic acid + Thiamin diphosphate <=> 2-Methyl-1-hydroxybutyl-ThPP + CO2 (R07603, EC 1.2.4.4). Catalysed by 2-oxoisovalerate dehydrogenase E1 component subunit alpha: ACQ450_09255.
  Enzyme N6-(lipoyl)lysine + 2-Methyl-1-hydroxybutyl-ThPP => [Dihydrolipoyllysine-residue (2-methylpropanoyl)transferase] S-(2-methylbutanoyl)dihydrolipoyllysine + Thiamin diphosphate. 2-Methyl-1-hydroxybutyl-ThPP + Enzyme N6-(lipoyl)lysine <=> [Dihydrolipoyllysine-residue (2-methylpropanoyl)transferase] S-(2-methylbutanoyl)dihydrolipoyllysine + Thiamin diphosphate (R07604, EC 1.2.4.4). Catalysed by 2-oxoisovalerate dehydrogenase E1 component subunit alpha: ACQ450_09255.
  (S)-3-Hydroxyisobutyrate <=> (S)-Methylmalonate semialdehyde. (S)-3-Hydroxyisobutyrate + NAD+ <=> (S)-Methylmalonate semialdehyde + NADH + H+ (R05066, EC 1.1.1.31). Catalysed by 3-hydroxyisobutyrate dehydrogenase: mmsB (ACQ450_06690).
